Protoheme biosynthesis in Mesocricetus auratus

Class: Porphyrin-containing compound metabolism. Proteins placed by automatic annotation (unreviewed entries).

Sub-pathway: protoheme from protoporphyrin-IX
Step 1 of 1: protoporphyrin ferrochelatase (EC 4.98.1.1). Genes: Q1HDU3, Fech (A0A3Q0CSQ6)
  heme b + 2 H(+) = protoporphyrin IX + Fe(2+) [RHEA:22584]

Not placed at a step:
Other members. Genes: Fech (A0A1U7Q230)
